Organism: Acinetobacter tandoii DSM 14970 = CIP 107469. Proteins placed by automatic annotation (unreviewed entries).

Sub-pathway: AMP from IMP
Step 1 of 2: adenylosuccinate synthase (EC 6.3.4.4). Genes: purA (I593_01483, R9B115)
  IMP + L-aspartate + GTP = N(6)-(1,2-dicarboxyethyl)-AMP + GDP + phosphate + 2 H(+) [RHEA:15753]
Step 2 of 2: adenylosuccinate lyase (EC 4.3.2.2). Genes: I593_01725 (R9AXC3)
  N(6)-(1,2-dicarboxyethyl)-AMP = fumarate + AMP [RHEA:16853]
  (2S)-2-[5-amino-1-(5-phospho-beta-D-ribosyl)imidazole-4-carboxamido]succinate = 5-amino-1-(5-phospho-beta-D-ribosyl)imidazole-4-carboxamide + fumarate [RHEA:23920]

Pathway: AMP biosynthesis via de novo pathway (purine metabolism) in Acinetobacter tandoii DSM 14970 = CIP 107469.
